Histidine biosynthesis in Cognatishimia activa ECT2AJA-044

Genome GCF_017798205.1 (Alphaproteobacteria); 9 of 11 orthologous groups present.

- PrsA, Phosphoribosylpyrophosphate synthetase (COG0462; EC 2.7.6.1): HZ995_RS03040 (WP_209357210.1, 335 aa)
  D-ribose 5-phosphate + ATP = 5-phospho-alpha-D-ribose 1-diphosphate + AMP + H(+)
- HisG, ATP phosphoribosyltransferase (COG0040; EC 2.4.2.17): HZ995_RS10305 (WP_209355577.1, 232 aa)
  1-(5-phospho-beta-D-ribosyl)-ATP + diphosphate = 5-phospho-alpha-D-ribose 1-diphosphate + ATP
- HisI2, Phosphoribosyl-ATP pyrophosphohydrolase (COG0140; EC 3.6.1.31): HZ995_RS10560 (WP_209355624.1, 105 aa)
  1-(5-phospho-beta-D-ribosyl)-ATP + H2O = 1-(5-phospho-beta-D-ribosyl)-5'-AMP + diphosphate + H(+)
- HisI1, Phosphoribosyl-AMP cyclohydrolase (COG0139; EC 3.5.4.19): HZ995_RS15205 (WP_209356496.1, 124 aa)
  1-(5-phospho-beta-D-ribosyl)-5'-AMP + H2O = 1-(5-phospho-beta-D-ribosyl)-5-[(5-phospho-beta-D-ribosylamino)methylideneamino]imidazole-4-carboxamide
- HisA, Phosphoribosylformimino-5-aminoimidazole carboxamide ribonucleotide (ProFAR) isomerase (COG0106; EC 5.3.1.16): HZ995_RS10575 (WP_209355626.1, 240 aa), HZ995_RS12985 (WP_209356084.1, 247 aa)
  1-(5-phospho-beta-D-ribosyl)-5-[(5-phospho-beta-D-ribosylamino)methylideneamino]imidazole-4-carboxamide = 5-[(5-phospho-1-deoxy-D-ribulos-1-ylimino)methylamino]-1-(5-phospho-beta-D-ribosyl)imidazole-4-carboxamide
- HisF, Imidazole glycerol-phosphate, synthase subunit (COG0107; EC 4.3.2.10): HZ995_RS10565 (WP_209355625.1, 265 aa)
  5-[(5-phospho-1-deoxy-D-ribulos-1-ylimino)methylamino]-1-(5-phospho-beta-D-ribosyl)imidazole-4-carboxamide + L-glutamine = D-erythro-1-(imidazol-4-yl)glycerol 3-phosphate + 5-amino-1-(5-phospho-beta-D-ribosyl)imidazole-4-carboxamide + L-glutamate + H(+)
- HisH, Imidazole glycerol-phosphate synthase, glutamine amidotransferase subunit (COG0118; EC 4.3.2.10): HZ995_RS10585 (WP_209355628.1, 212 aa)
  5-[(5-phospho-1-deoxy-D-ribulos-1-ylimino)methylamino]-1-(5-phospho-beta-D-ribosyl)imidazole-4-carboxamide + L-glutamine = D-erythro-1-(imidazol-4-yl)glycerol 3-phosphate + 5-amino-1-(5-phospho-beta-D-ribosyl)imidazole-4-carboxamide + L-glutamate + H(+)
- HisB2, Imidazole glycerol-phosphate dehydratase (COG0131; EC 4.2.1.19): HZ995_RS10600 (WP_209355630.1, 195 aa)
  D-erythro-1-(imidazol-4-yl)glycerol 3-phosphate = 3-(imidazol-4-yl)-2-oxopropyl phosphate + H2O
- HisD, Histidinol dehydrogenase (COG0141; EC 1.1.1.23): HZ995_RS04845 (WP_209357543.1, 435 aa), HZ995_RS09925 (WP_209355507.1, 433 aa), HZ995_RS10075 (WP_209355535.1, 435 aa), HZ995_RS11300 (WP_209355755.1, 442 aa)
  L-histidinol + 2 NAD(+) + H2O = L-histidine + 2 NADH + 3 H(+)
Not found in this genome: HisB1/GmhB (COG0241), HIS2 (COG1387)
